EMBL GEMs Curtobacterium pusillum AA3: Exchange and demand reactions
Organism: Curtobacterium pusillum AA3
148 reactions.

Boundary reactions, extracellular space, both ways: D-Glucose; H2O; H+; 2 Hydroxymethyl phenol; 2-Phosphoglycolate; 3 Hydroxyphenylacetic acid; 3-Oxoadipate; L-alanine-D-glutamate-meso-2,6-diaminoheptanedioate; 4-Aminobenzoate; Chloride; L-Arabinose; L Arabinitol; Acetaldehyde; N-Acetyl-D-glucosamine; Choline; N-Acetylneuraminate; Phosphate; Acetyl-cystine-bimane; Adenosine; Inosine; Ammonium; Adenine; 2-Oxoglutarate; D-Alanyl-D-alanine; L-Asparagine; L-Cysteine; D-Alanine; L-Threonine; L-Arginine; Allantoin; Cys-Gly; Maltose; N-Acetyl-D-glucosamine(anhydrous)N-Acetylmuramic acid; D Arabinose; Fe3+; Arbutin; L-Lysine; Ornithine; Arsenite; Arsenate; Potassium; L-Proline; Cellobiose; Bimane; Butanesulfonate; Butyrate (n-C4:0); Benzyl alcohol; Benzoate; Calcium; Catechol; Citrate; Magnesium; Mn2+; Co2+; Zinc; Succinate; Formate; Cold adapted KDO(2)-lipid (A); CO2; L-Carnitine; Cytosine; Cu2+; O2; L-Glutamate; Cytidine; Deoxyadenosine; Decanoate (n-C10:0); Deoxyribose; D-Galacturonate; Ethanolamine; Fe2+; Enterochelin; Fe-enterobactin; Folate; D-Fructose; Fumarate; D-Galactose; D-Galactonate; D-Glucosamine; Reduced glutathione; D-Glucuronate; Beta-1,3/1,4-glucan (Barley, n=6, Glc beta1->3,4 Glc); Beta-1,3/1,4-glucan (Barley, n=4, Glc beta1->3,4 Glc); Glycerol 3-phosphate; D-Glyceraldehyde; Glycine betaine; Glycerol; Guanosine; Hydrogen sulfide; 3-hydroxycinnamic acid; Protoheme; Hexanesulfonate; 4-Hydroxyphenylacetate; 3-(3-hydroxy-phenyl)propionate; Hydroquinone; Taurine; Isocitrate; Myo-Inositol; Alpha L Arabinan; Lactose; L-Lactate; Laminaribiose; Maltoheptaose; Mannotetraose; Two linked disacharide pentapeptide murein units (uncrosslinked, middle of chain); Two disacharide linked murein units, pentapeptide crosslinked tetrapeptide (A2pm->D-ala) (middle of chain); Two disacharide linked murein units, pentapeptide corsslinked tripeptide (A2pm->A2pm) (middle of chain); Three linked disacharide pentapeptide murein units (uncrosslinked, middle of chain); Three disacharide linked murein units (pentapeptide crosslinked tetrapeptide (A2pm->D-ala) tetrapeptide corsslinked tetrapeptide (A2pm->D-ala)) (middle of chain); L-Methionine; D-Mannitol; Undecaprenyl-diphospho-N-acetylmuramoyl-(N-acetylglucosamine)-L-ala-D-glu-meso-2,6-diaminopimeloyl-D-ala-D-ala; Undecaprenyl diphosphate; Methanesulfonate; Nitrite; UMP; Uridine; Undecaprenyl diphosphate galactose-rhamnose-mannose-abequose-acetyl; Octanoate (n-C8:0); Phthiocerol dimycocerosate A (Mtb); (R)-Pantothenate; Phosphonate; L-Prolinylglycine; Putrescine; Sulfate; Urate; Raffinose; Ribitol; Urea; D-Ribose; L-Rhamnose; Salmochelin-S4-Fe-III; Salmochelin-S4; Salicin; D-Sorbitol; Shikimate; Sulfur; Sucrose; L-tartrate; Thiamin; Thymine; Trehalose; Uracil; Xanthosine; Xylan (4 backbone units, 1 glcur side chain); Xylotriose; D-Xylose; Xylobiose.